Protein lipoylation via exogenous pathway in Aspergillus saccharolyticus JOP 1030-1

Class: Protein modification. Proteins placed by automatic annotation (unreviewed entries).

Other members. Genes: BP01DRAFT_355748 (A0A319A1E0)
